Organism: Utricularia gibba
Source: MapMan bin assignment (PLAZA 5.0)

Genes assigned to this bin (1):
- unitig_27.g24819

MapMan bin: Multi-process regulation > phosphatidylinositol and inositol phosphate system > degradation > inositol-phosphate monophosphatase (IMPL)
Identifier: 27.5.2.2
Parent bin: Multi-process regulation > phosphatidylinositol and inositol phosphate system > degradation
